Carbohydrate-active enzymes of one genome, by CAZy family (locus or protein name [GenBank protein]).
Glycoside Hydrolases (GH) in 8 proteins; GlycosylTransferases (GT) in 46 proteins; Carbohydrate-Binding Modules (CBM) in 1 proteins

GH15
  MSWHS_0359 [AKB17222.1]
  MSWHS_2886 [AKB19749.1]
GH57
  MSWHS_0356 (fragment) [AKB17219.1]
  MSWHS_0357 [AKB17220.1]
GH130
  MSWHS_1694 [AKB18557.1]
  MSWHS_1366 (fragment) [AKB18229.1]
GH133
  MSWHS_2515 [AKB19378.1]
  MSWHS_1367 [AKB18230.1]
GT2
  MSWHS_2884 [AKB19747.1]
  MSWHS_2433 [AKB19296.1]
  MSWHS_0490 [AKB17353.1]
  MSWHS_2034 [AKB18897.1]
  MSWHS_0556 (fragment) [AKB17419.1]
  MSWHS_2019 [AKB18882.1]
  MSWHS_2069 [AKB18932.1]
  MSWHS_2033 [AKB18896.1]
  MSWHS_2879 (fragment) [AKB19742.1]
  MSWHS_1948 [AKB18811.1]
  MSWHS_0749 [AKB17612.1]
  MSWHS_2957 [AKB19820.1]
  MSWHS_0775 (fragment) [AKB17638.1]
  MSWHS_1955 [AKB18818.1]
  MSWHS_1949 [AKB18812.1]
  MSWHS_0753 [AKB17616.1]
  MSWHS_1986 [AKB18849.1]
GT2+GT2
  MSWHS_0764 [AKB17627.1]
GT3
  MSWHS_2632 [AKB19495.1]
GT4
  MSWHS_0772 [AKB17635.1]
  MSWHS_1950 (fragment) [AKB18813.1]
  MSWHS_2030 [AKB18893.1]
  MSWHS_2880 [AKB19743.1]
  MSWHS_0780 [AKB17643.1]
  MSWHS_2954 [AKB19817.1]
  MSWHS_1953 [AKB18816.1]
  MSWHS_1693 [AKB18556.1]
  MSWHS_2635 (fragment) [AKB19498.1]
  MSWHS_0751 [AKB17614.1]
  MSWHS_1695 (fragment) [AKB18558.1]
  MSWHS_1952 [AKB18815.1]
  MSWHS_2018 [AKB18881.1]
  MSWHS_2869 [AKB19732.1]
  MSWHS_0779 [AKB17642.1]
  MSWHS_0771 [AKB17634.1]
  MSWHS_2031 [AKB18894.1]
  MSWHS_2429 [AKB19292.1]
  MSWHS_0882 [AKB17745.1]
  MSWHS_0881 [AKB17744.1]
GT4+GT4+GT2
  MSWHS_2873 [AKB19736.1]
GT35
  MSWHS_1424 (fragment) [AKB18287.1]
GT66
  MSWHS_2866 [AKB19729.1]
  MSWHS_0883 (fragment) [AKB17746.1]
GTnc
  MSWHS_0314 (fragment) [AKB17177.1]
  MSWHS_0313 [AKB17176.1]
CBM50
  MSWHS_1804 [AKB18667.1]

The entry described above is Methanosarcina sp. WWM596.